# Glycerophospholipid metabolism - Pseudomonas solani Sm006
KEGG pathway psoa00564
Organism: Pseudomonas solani Sm006 (Prokaryotes > Bacteria > other Gammaproteobacteria > Pseudomonas)
The steps and any description are KEGG's general ones. This genome's genes are matched to them by orthology.
Class: Metabolism > Lipid metabolism

Phosphatidylethanolamine (PE) biosynthesis, PA => PS => PE (module M00093, complete in this genome)
Step 1: Phosphatidate => CDP-diacylglycerol. CTP + Phosphatidate <=> Diphosphate + CDP-diacylglycerol (R01799, EC 2.7.7.41). Catalysed by phosphatidate cytidylyltransferase: cdsA-1 (PSm6_07420).
Step 2: CDP-diacylglycerol => Phosphatidylserine. CDP-diacylglycerol + L-Serine <=> CMP + Phosphatidylserine (R01800, EC 2.7.8.8). Catalysed by CDP-diacylglycerol---serine O-phosphatidyltransferase: pssA (PSm6_11990).
Step 3: Phosphatidylserine => Phosphatidylethanolamine. Phosphatidylserine <=> Phosphatidylethanolamine + CO2 (R02055, EC 4.1.1.65). Catalysed by phosphatidylserine decarboxylase: PSm6_14740.

Further reactions
- 1,2-Diacyl-sn-glycerol => Phosphatidate. ATP + 1,2-Diacyl-sn-glycerol <=> ADP + Phosphatidate (R02240, EC 2.7.1.107). Catalysed by diacylglycerol kinase (ATP): dgkA (PSm6_07010).
- Phosphatidylcholine => Choline phosphate + 1,2-Diacyl-sn-glycerol. Phosphatidylcholine + H2O <=> 1,2-Diacyl-sn-glycerol + Choline phosphate (R01312, EC 3.1.4.3). Catalysed by phospholipase C: plcN (PSm6_55590).
- sn-Glycero-3-phosphocholine => sn-Glycerol 3-phosphate + Choline. sn-Glycero-3-phosphocholine + H2O <=> Choline + sn-Glycerol 3-phosphate (R01030, EC 3.1.4.46). Catalysed by glycerophosphoryl diester phosphodiesterase: PSm6_14170, glpQ (PSm6_23810), PSm6_39100.
- sn-Glycerol 3-phosphate <=> Glycerone phosphate. sn-Glycerol 3-phosphate + NAD+ <=> Glycerone phosphate + NADH + H+ (R00842, EC 1.1.1.94). Catalysed by glycerol-3-phosphate dehydrogenase (NAD(P)+): gpsA (PSm6_60110).
- 1-Acyl-sn-glycerol 3-phosphate => Phosphatidate. Phosphatidate + CoA <=> 1-Acyl-sn-glycerol 3-phosphate + Acyl-CoA (R02241, EC 2.3.1.51). Catalysed by 1-acyl-sn-glycerol-3-phosphate acyltransferase: plsC (PSm6_02180), lptA_1 (PSm6_20110), PSm6_43870.
- sn-Glycerol 3-phosphate <=> Glycerone phosphate. sn-Glycerol 3-phosphate + NADP+ <=> Glycerone phosphate + NADPH + H+ (R00844, EC 1.1.1.94). Catalysed by glycerol-3-phosphate dehydrogenase (NAD(P)+): gpsA.
- sn-Glycerol 3-phosphate <=> Glycerone phosphate. sn-Glycerol 3-phosphate + FAD <=> Glycerone phosphate + FADH2 (R00848, EC 1.1.5.3). Catalysed by glycerol-3-phosphate dehydrogenase: glpD (PSm6_34880), PSm6_38720.
- sn-Glycerol 3-phosphate => 1-Acyl-sn-glycerol 3-phosphate. sn-Glycerol 3-phosphate + Acyl-CoA <=> 1-Acyl-sn-glycerol 3-phosphate + CoA (R00851, EC 2.3.1.15). Catalysed by glycerol-3-phosphate O-acyltransferase: plsB (PSm6_07690).
- sn-Glycerol 3-phosphate => 1-Acyl-sn-glycerol 3-phosphate. Acyl phosphate + sn-Glycerol 3-phosphate <=> 1-Acyl-sn-glycerol 3-phosphate + Orthophosphate (R12241, EC 2.3.1.275). Catalysed by acyl phosphate:glycerol-3-phosphate acyltransferase: plsY (PSm6_26450).
- Phosphatidylethanolamine => Ethanolamine phosphate + 1,2-Diacyl-sn-glycerol. Phosphatidylethanolamine + H2O <=> 1,2-Diacyl-sn-glycerol + Ethanolamine phosphate (R02052, EC 3.1.4.3). Catalysed by phospholipase C: plcN.
- Ethanolamine <=> Acetaldehyde. Ethanolamine <=> Acetaldehyde + Ammonia (R00749, EC 4.3.1.7). Catalysed by ethanolamine ammonia-lyase large subunit: eutB_1 (PSm6_29000), eutB_2 (PSm6_39820); ethanolamine ammonia-lyase small subunit: eutC_1 (PSm6_28990), eutC_2 (PSm6_39810).
- sn-Glycero-3-phosphoethanolamine => Ethanolamine + sn-Glycerol 3-phosphate. sn-Glycero-3-phosphoethanolamine + H2O <=> Ethanolamine + sn-Glycerol 3-phosphate (R01470, EC 3.1.4.46). Catalysed by glycerophosphoryl diester phosphodiesterase: PSm6_14170, glpQ, PSm6_39100.
- CDP-diacylglycerol => Phosphatidylglycerophosphate. CDP-diacylglycerol + sn-Glycerol 3-phosphate <=> CMP + Phosphatidylglycerophosphate (R01801, EC 2.7.8.5). Catalysed by CDP-diacylglycerol---glycerol-3-phosphate 3-phosphatidyltransferase: pgsA (PSm6_47770).
- Phosphatidylglycerophosphate => Phosphatidylglycerol. Phosphatidylglycerophosphate + H2O <=> Phosphatidylglycerol + Orthophosphate (R02029, EC 3.1.3.27). Catalysed by phosphatidylglycerophosphatase A: PSm6_27870.
- Phosphatidylglycerol => 1,2-Diacyl-sn-glycerol + 1,2-Diacyl-sn-glycerol. Phosphatidylglycerol + H2O <=> 1,2-Diacyl-sn-glycerol + sn-Glycerol 3-phosphate (R02027, EC 3.1.4.3). Catalysed by phospholipase C: plcN.
- Phosphatidylglycerol => Cardiolipin. 2 Phosphatidylglycerol <=> Cardiolipin + Glycerol (R07390, EC 2.7.8.-). Catalysed by cardiolipin synthase A/B: PSm6_33480, clsB (PSm6_50830).
- Phosphatidylglycerol => Cardiolipin. Phosphatidylglycerol + Phosphatidylethanolamine <=> Cardiolipin + Ethanolamine (R11062, EC 2.7.8.-). Catalysed by cardiolipin synthase C: PSm6_21930.
- CDP-diacylglycerol => Phosphatidylcholine. CDP-diacylglycerol + Choline <=> CMP + Phosphatidylcholine (R05794, EC 2.7.8.24). Catalysed by phosphatidylcholine synthase: pcs (PSm6_34660).

Other genes on the map
- pchP (PSm6_36270): phosphoethanolamine/phosphocholine phosphatase [K21830; EC 3.1.3.75]

Modules complete in this genome
- Phosphatidylethanolamine (PE) biosynthesis, PA => PS => PE (M00093)
